Organism: Flavobacterium hydrophilum. Proteins placed by automatic annotation (unreviewed entries).

Sub-pathway: 5-aminolevulinate from L-glutamyl-tRNA(Glu)
Step 1 of 2: glutamyl-tRNA reductase (EC 1.2.1.70). Genes: hemA (DMB68_13110, A0A2V4BZD0)
  (S)-4-amino-5-oxopentanoate + tRNA(Glu) + NADP(+) = L-glutamyl-tRNA(Glu) + NADPH + H(+) [RHEA:12344]
Step 2 of 2: glutamate-1-semialdehyde 2,1-aminomutase (EC 5.4.3.8). Genes: hemL (DMB68_21600, A0A2V4BXA4)
  (S)-4-amino-5-oxopentanoate = 5-aminolevulinate [RHEA:14265]

Sub-pathway: coproporphyrinogen-III from 5-aminolevulinate
Step 1 of 4: porphobilinogen synthase (EC 4.2.1.24). Genes: DMB68_13065 (A0A2V4C2R7)
  2 5-aminolevulinate = porphobilinogen + 2 H2O + H(+) [RHEA:24064]
Step 4 of 4: uroporphyrinogen decarboxylase (EC 4.1.1.37). Genes: hemE (DMB68_13095, A0A2V4BZD2)
  uroporphyrinogen III + 4 H(+) = coproporphyrinogen III + 4 CO2 [RHEA:19865]

Sub-pathway: protoporphyrinogen-IX from coproporphyrinogen-III (AdoMet route)
Step 1 of 1: coproporphyrinogen dehydrogenase (EC 1.3.98.3). Genes: hemN (DMB68_18985, A0A2V4BXD3)
  coproporphyrinogen III + 2 S-adenosyl-L-methionine = protoporphyrinogen IX + 2 5'-deoxyadenosine + 2 L-methionine + 2 CO2 [RHEA:15425]

Sub-pathway: protoporphyrin-IX from protoporphyrinogen-IX
Step 1 of 1. Genes: DMB68_13160 (A0A2V4BZE7)
  protoporphyrinogen IX + 3 A = protoporphyrin IX + 3 AH2 [RHEA:62000]

Pathway: protoporphyrin-IX biosynthesis (porphyrin-containing compound metabolism) in Flavobacterium hydrophilum.
